Cytoskeleton organisation > microtubular network > microtubule Tubulin heterodimer formation > Augmin gamma-Tubulin Ring Complex recruiting complex > component AUG3
Digitaria exilis, MapMan bin assignment (PLAZA 5.0)

Identifier: 20.1.2.2.3
Parent bin: Cytoskeleton organisation > microtubular network > microtubule Tubulin heterodimer formation > Augmin gamma-Tubulin Ring Complex recruiting complex

Genes assigned to this bin (3):
- Dexi2B01G0004790
- Dexi2A01G0005320
- Dexi4A01G0006380
